# Predicted complex PRKCE-PRKCH
Organism: Homo sapiens
Complex Portal accession: CPX-14953

Components:
- PRKCH (Protein kinase C eta type, UniProt P24723)
- PRKCE (Protein kinase C epsilon type, UniProt Q02156)

hu.MAP: huMAP3_03355.1
Evidence: machine learning method evidence used in automatic assertion (ECO:0008004)